# RNA biosynthesis > RNA polymerase III-dependent transcription > TFIIIc transcription factor complex > component TFC4/Tau131

Organism: Vaccinium macrocarpon
Source: MapMan bin assignment (PLAZA 5.0)

Genes assigned to this bin (2):
- vmacro00914
- vmacro23125

Identifier: 15.4.4.4
Parent bin: RNA biosynthesis > RNA polymerase III-dependent transcription > TFIIIc transcription factor complex
